One subsystem of AGORA2 Bacillus simplex ERR2221243, a genome-scale metabolic model of Bacillus simplex ERR2221243, version 2.01: 4 reactions and 4 genes.

1. Adenine Phosphoribosyltransferase, EC 2.4.2.7, 2.4.2.8
   Adenine + 5-Phospho-alpha-D-ribose 1-diphosphate => AMP + Diphosphate  (cytosol)
   Genes: ERR2221243.contigs.RAST.CDS.4983

2. Guanine Phosphoribosyltransferase, EC 2.4.2.22, 2.4.2.7, 2.4.2.8
   Guanine + 5-Phospho-alpha-D-ribose 1-diphosphate => GMP + Diphosphate  (cytosol)
   Genes: ERR2221243.contigs.RAST.CDS.387

3. Hypoxanthine Phosphoribosyltransferase (Hypoxanthine), EC 2.4.2.8
   Hypoxanthine + 5-Phospho-alpha-D-ribose 1-diphosphate => IMP + Diphosphate  (cytosol)
   Genes: ERR2221243.contigs.RAST.CDS.387

4. uracil phosphoribosyltransferase, EC 2.4.2.9
   5-Phospho-alpha-D-ribose 1-diphosphate + uracil => Diphosphate + UMP  (cytosol)
   Genes: (ERR2221243.contigs.RAST.CDS.2585 or ERR2221243.contigs.RAST.CDS.5212) and ERR2221243.contigs.RAST.CDS.2585

Subsystem: Nucleotide salvage pathway